MapMan bin: Cellular respiration > oxidative phosphorylation > NADH dehydrogenase complex > non-core modules > component CAL
Species: Setaria italica
Database: MapMan bin assignment (PLAZA 5.0)
Identifier: 2.4.1.4.11
Parent bin: Cellular respiration > oxidative phosphorylation > NADH dehydrogenase complex > non-core modules

Genes assigned to this bin (1):
- Seita.1G168800
